Clusters of the STRING functional association network
Organism: Drosophila melanogaster

Messenger ribonucleoprotein complex, and RISC complex: yps, Rm62, me31B, vig, nos, Pur-alpha, Fmr1, Gld2, Sxl, Tudor-SN, tral, pum, eIF4E1, bel, orb, Unr, cup, orb2
Mixed, incl. TRP-interacting helix, and Mitochondrial carrier UCP-like: Ucp4B, CG30431, az2, inaF-C, inaF-A, CG15221, inaF-D, FBgn0261838, CG7884, CG6765, CG34461, FBgn0261837
TRP-interacting helix, and Alcohol dehydrogenase transcription factor Myb/SANT-like: az2, inaF-C, inaF-A, CG15221, inaF-D, CG7884
Messenger ribonucleoprotein complex: yps, me31B, nos, Pur-alpha, Sxl, tral, pum, eIF4E1, Unr, cup
Mostly uncharacterized, incl. CTLH, C-terminal LisH motif, and Yippee domain: UbcE2H, CG17841, CG3295, CG10082, Yippee, Clic, CG6617, CG17233, CG6836, fax, CG13285, tank, CG3702, aru, CG13693, Akap200, CG5727, CG31743, Lk6, CG31357, CG10465, Tdc1, hppy, CG18467, CG30089, igl, muskelin, Coop, Tsp42Eg, Slip1, CG12795, wech, CG9005, CG7611, Sh3beta, CG3253, CG8492, Mp, prg, CG15309, CG7841, CG42390, Lnpk, Lgr4, CG14182, RanBPM
Mixed, incl. CTLH, C-terminal LisH motif, and Yippee domain: UbcE2H, CG17841, CG3295, CG10082, Yippee, CG6617, CG17233, CG6836, tank, CG13693, CG31743, Lk6, CG31357, CG10465, CG18467, CG30089, igl, muskelin, Coop, CG12795, wech, CG9005, CG7611, CG3253, CG8492, prg, CG15309, CG7841, Lnpk, Lgr4, CG14182, RanBPM
Mixed, incl. CTLH, C-terminal LisH motif, and Yippee domain: UbcE2H, CG17841, CG3295, Yippee, CG6617, CG17233, CG6836, CG31357, CG10465, CG18467, CG30089, igl, muskelin, CG7611, CG3253, CG8492, prg, CG15309, CG7841, Lgr4, CG14182, RanBPM
Mostly uncharacterized, incl. FAM195 family, and Yippee domain: CG17841, CG17233, CG6836, CG10465, CG30089, igl, CG3253, prg, CG15309, CG7841, Lgr4, CG14182
Mixed, incl. FAM195 family, and Mannose type O-glycan biosynthesis: CG17233, CG30089, igl, CG3253, CG7841
Neuronal ribonucleoprotein granule: yps, me31B, tral, eIF4E1, cup
Mixed, incl. Yippee domain, and Ciliary membrane: CG17841, CG6836, CG10465, CG15309, CG14182
GID complex, and CRA domain: UbcE2H, CG3295, Yippee, CG6617, CG31357, CG18467, muskelin, CG7611, CG8492, RanBPM
CRA domain: CG3295, CG6617, CG31357, CG7611, RanBPM
Mixed, incl. Synthesis of IPs in the nucleus, and Regulation of response to ethanol: CG10082, tank, CG13693, CG31743, Lk6, Coop, CG12795, wech, CG9005, Lnpk
Mixed, incl. Regulation of peptidyl-serine phosphorylation, and Regulation of cell-cell adhesion mediated by integrin: CG13693, Lk6, Coop, wech, Lnpk
Mixed, incl. Synthesis of IPs in the nucleus, and Regulation of response to ethanol: CG10082, tank, CG31743, CG12795, CG9005
Mostly uncharacterized, incl. Eps8, SH3 domain, and Thioredoxin-like fold: Clic, fax, CG3702, aru, Akap200, Tdc1, hppy, Tsp42Eg, Slip1, Sh3beta, Mp, CG42390
Mixed, incl. Thioredoxin-like fold, and Tyrosine decarboxylase activity: fax, Akap200, Tdc1, Tsp42Eg, Sh3beta, Mp, CG42390
Mixed, incl. Eps8, SH3 domain, and Cleft lip and palate transmembrane 1: Clic, CG3702, aru, hppy, Slip1
Mixed, incl. Chloride transmembrane transport, and Aquaporin-like: CG10793, CG9394, Eglp1, Pask, Tina-1, pain, CG16762, CG1271, comt, kat80, Axs, Ae2, Best2, NKCC, CG1161, Nha1, CG13384, ClC-a, CG5404, CG14883, fray, ppk21, NaPi-T, AQP, CG34159, CG34396, CG4537, Amt, CG10353, Nhe3, Ndae1, Nhe2, kat-60L1, Nhe1, mRpL37, CG42633, subdued, PMCA, Prip, Eglp3, Nha2, bib, CG6938, Drip, Rh50, SPoCk, CG13786, ClC-c, Ncc69, Kat60, Eglp2, CG5805, kcc, CG10413, hrm, Wnk, CG11836
Mixed, incl. Aquaporin-like, and Monovalent inorganic cation homeostasis: CG10793, CG9394, Eglp1, Tina-1, pain, CG16762, CG1271, comt, kat80, Ae2, Best2, NKCC, Nha1, CG13384, CG14883, fray, NaPi-T, AQP, CG4537, Amt, Nhe3, Ndae1, Nhe2, kat-60L1, Nhe1, mRpL37, CG42633, PMCA, Prip, Eglp3, Nha2, bib, Drip, Rh50, SPoCk, CG13786, Ncc69, Kat60, Eglp2, CG5805, kcc, CG10413, hrm, Wnk, CG11836
Mixed, incl. Monovalent inorganic cation homeostasis, and Renal sodium ion transport: Tina-1, pain, CG16762, comt, Ae2, Best2, NKCC, Nha1, CG13384, fray, NaPi-T, CG4537, Amt, Nhe3, Ndae1, Nhe2, Nhe1, PMCA, Nha2, Rh50, SPoCk, CG13786, Ncc69, CG5805, kcc, CG10413, hrm, Wnk, CG11836
Mixed, incl. Cation/H+ exchanger, and Solute carrier family 12: pain, CG16762, Ae2, Best2, NKCC, Nha1, CG13384, fray, NaPi-T, CG4537, Amt, Nhe3, Nhe2, Nhe1, PMCA, Nha2, Rh50, SPoCk, Ncc69, CG5805, kcc, CG10413, hrm, Wnk
Mixed, incl. Cation/H+ exchanger, and Cation-coupled Chloride cotransporters: Ae2, NKCC, Nha1, fray, CG4537, Amt, Nhe3, Nhe2, Nhe1, Nha2, Rh50, Ncc69, kcc, Wnk
Cation/H+ exchanger: Ae2, Nha1, Nhe3, Nhe2, Nhe1, Nha2
Cation-coupled Chloride cotransporters, and Serine/threonine-protein kinase OSR1/WNK, CCT domain: NKCC, fray, CG4537, Ncc69, kcc, Wnk
Mixed, incl. P-type calcium transporter activity, and Na-dependent inorganic phosphate cotransporter: pain, CG16762, Best2, NaPi-T, PMCA, SPoCk
Mixed, incl. HCO3- transporter family, and Golgi to lysosome transport: Tina-1, comt, Ndae1, CG13786, CG11836
Aquaporin-like, and Microtubule severing: CG10793, CG9394, Eglp1, CG1271, kat80, CG14883, AQP, kat-60L1, mRpL37, CG42633, Prip, Eglp3, bib, Drip, Kat60, Eglp2
Aquaporin-like, and Glycerophospholipid catabolism: CG9394, Eglp1, CG1271, CG14883, AQP, Prip, Eglp3, bib, Drip, Eglp2
Aquaporin-like: Eglp1, AQP, Prip, bib, Drip
Anoctamin, and Transepithelial chloride transport: Axs, ClC-a, CG5404, ppk21, CG34396, CG10353, subdued, CG6938
Transition metal ion transport, and Metallothionein, family 5, Diptera: CG8051, ZnT77C, ZnT35C, Catsup, Ctr1B, ZnT86D, CG14864, Zip89B, MtnC, Mco3, Ctr1C, ZnT41F, Zip42C.1, ZnT49B, Zip48C, Zip99C, Hsc20, MTF-1, Zip88E, Ccs, ZnT33D, Mco1, CG30345, Zip42C.2, MtnD, Ctr1A, Mvl, ZnT63C, Atox1, Fer2LCH, Fer1HCH, ATP7, MtnA, dao, Zip102B, MtnB, MtnE, Tsf1, Zip71B
Transition metal ion transmembrane transporter activity, and Metallothionein, family 5, Diptera: ZnT77C, Catsup, Ctr1B, ZnT86D, CG14864, Zip89B, MtnC, Ctr1C, ZnT41F, Zip42C.1, ZnT49B, Zip48C, Zip99C, MTF-1, Zip88E, Ccs, ZnT33D, Mco1, Zip42C.2, MtnD, Ctr1A, Mvl, ZnT63C, Atox1, ATP7, MtnA, Zip102B, MtnB, MtnE, Zip71B
Zinc ion transport: ZnT77C, Catsup, ZnT86D, Zip89B, ZnT41F, Zip42C.1, ZnT49B, Zip48C, Zip99C, ZnT33D, Mco1, Zip42C.2, Mvl, ZnT63C, Zip102B, Zip71B
Zinc ion transport: ZnT77C, ZnT86D, Zip89B, Zip42C.1, ZnT49B, Zip48C, ZnT33D, Zip42C.2, ZnT63C, Zip102B, Zip71B
Cation efflux family, and Zinc/iron permease: ZnT77C, ZnT86D, ZnT49B, Zip48C, ZnT33D, Zip102B
RISC complex: Rm62, vig, Fmr1, Tudor-SN, bel
Metallothionein, family 5, Diptera, and Copper ion transport: Ctr1B, MtnC, Ctr1C, MTF-1, Ccs, MtnD, Ctr1A, Atox1, ATP7, MtnA, MtnB, MtnE
Metallothionein, family 5, Diptera, and Ctr copper transporter: Ctr1B, MTF-1, MtnD, MtnA, MtnB, MtnE
